beta-Alanine metabolism - Erwinia amylovora ATCC 49946
KEGG pathway eay00410
Organism: Erwinia amylovora ATCC 49946 (Prokaryotes > Bacteria > Enterobacteria > Erwinia)
Projected from a reference pathway through KEGG orthologs, so not all of it need apply to this organism.
Class: Metabolism > Metabolism of other amino acids

## Reactions
- Propenoyl-CoA <=> 3-Hydroxypropionyl-CoA. 3-Hydroxypropionyl-CoA <=> Propenoyl-CoA + H2O (R03045, EC 4.2.1.17). Catalysed by 3-hydroxyacyl-CoA dehydrogenase / enoyl-CoA hydratase / 3-hydroxybutyryl-CoA epimerase: fadJ (EAM_2346); 3-hydroxyacyl-CoA dehydrogenase / enoyl-CoA hydratase / 3-hydroxybutyryl-CoA epimerase / enoyl-CoA isomerase: fadB (EAM_0213).
- 3-Oxopropanoate => Acetyl-CoA. 3-Oxopropanoate + CoA + NAD+ <=> Acetyl-CoA + CO2 + NADH + H+ (R00705, EC 1.2.1.18, 1.2.1.27). Catalysed by malonate-semialdehyde dehydrogenase (acetylating) / methylmalonate-semialdehyde dehydrogenase: EAM_3309.
- 3-Oxopropanoate => Acetyl-CoA. 3-Oxopropanoate + CoA + NADP+ <=> Acetyl-CoA + CO2 + NADPH + H+ (R00706, EC 1.2.1.18). Catalysed by malonate-semialdehyde dehydrogenase (acetylating) / methylmalonate-semialdehyde dehydrogenase: EAM_3309.
- beta-Alanine <=> 3-Oxopropanoate. beta-Alanine + 2-Oxoglutarate <=> 3-Oxopropanoate + L-Glutamate (R00908, EC 2.6.1.19). Catalysed by 4-aminobutyrate aminotransferase: puuE (EAM_2305).
- beta-Alanine => Pantothenate. ATP + (R)-Pantoate + beta-Alanine <=> AMP + Diphosphate + Pantothenate (R02473, EC 6.3.2.1). Catalysed by pantoate--beta-alanine ligase: panC (EAM_0788).
- L-Aspartate => beta-Alanine. L-Aspartate <=> beta-Alanine + CO2 (R00489, EC 4.1.1.11). Catalysed by aspartate 1-decarboxylase: panD (EAM_0787).

## Compounds on the reference map, across all species
Acetyl-CoA; L-Aspartate; Malonyl-CoA; beta-Alanine; Propanoyl-CoA; Uracil; L-Histidine; 3-Oxopropanoate; Spermidine; 4-Aminobutanoate; Malonate; Carnosine; 5,6-Dihydrouracil; 4-Aminobutyraldehyde; Spermine; Propynoate; Pantothenate; Propenoyl-CoA; 1,3-Diaminopropane; 3-Hydroxypropanoate; N-Acetyl-beta-alanine; beta-Alanyl-N(pi)-methyl-L-histidine; beta-Alanyl-CoA; 3-Ureidopropionate; D-4'-Phosphopantothenate; Quinolinate; beta-Alanyl-L-arginine; beta-Alanyl-L-lysine; 3-Aminopropanal; 3-Hydroxypropionyl-CoA; beta-Nitropropanoate; 3-Aminopropiononitrile

## Related pathways
- Fatty acid biosynthesis; Pyrimidine metabolism; Alanine, aspartate and glutamate metabolism; Arginine and proline metabolism; Cyanoamino acid metabolism; Propanoate metabolism; Pantothenate and CoA biosynthesis
